L-asparagine biosynthesis in Bombycilla garrulus

Class: Amino-acid biosynthesis. Proteins placed by automatic annotation (unreviewed entries).

Sub-pathway: L-asparagine from L-aspartate (L-Gln route)
Step 1 of 1: asparagine synthase (glutamine-hydrolyzing) (EC 6.3.5.4). Genes: Asns (BOMGAR_R02348, A0A7L1LQD5)
  L-aspartate + L-glutamine + ATP + H2O = L-asparagine + L-glutamate + AMP + diphosphate + H(+) [RHEA:12228]
